Secondary metabolism > phenolics > lignan biosynthesis > pinoresinol/lariciresinol reductase (PLR)
Spirodela polyrhiza, MapMan bin assignment (MapMan store resource 545)

Identifier: 9.2.3.1
Parent bin: Secondary metabolism > phenolics > lignan biosynthesis

Genes assigned to this bin (2):
- spipo30g0007500
- spipo30g0007800
